Guanine degradation in Sitta europaea

Class: Purine metabolism. Proteins placed by automatic annotation (unreviewed entries).

Sub-pathway: xanthine from guanine
Step 1 of 1: guanine deaminase (EC 3.5.4.3). Genes: Gda (SITEUR_R05740, A0A7L1UX34)
  guanine + H2O + H(+) = xanthine + NH4(+) [RHEA:14665]
